Pathway: Virion - Herpesvirus - Caloenas nicobarica (Nicobar pigeon)
KEGG pathway cnic03266
Organism: Caloenas nicobarica (Nicobar pigeon) (Eukaryotes > Animals > Birds > other Neoaves)
The steps and any description are KEGG's general ones. This genome's genes are matched to them by orthology.
Only part of this genome's gene assignments is listed here.
Class: Genetic Information Processing > Information processing in viruses

Genes:
* IDE (135990681): insulysin [K01408; EC 3.4.24.56]
* TNFRSF14 (135997510): tumor necrosis factor receptor superfamily member 14 [K05152]
* NECTIN1 (135998897): poliovirus receptor-related protein 1 [K06081]
* ITGA5 (136000432): integrin alpha 5 [K06484]
* ITGB3 (135997940): integrin beta 3 [K06493]
* IGF2R (135986758): insulin-like growth factor 2 receptor [K06564]
